Fatty acids biosynthesis in Pseudoroseomonas cervicalis PL22-11A

Genome GCF_027920465.1 (Alphaproteobacteria); 15 of 15 orthologous groups present.

- AccA, Acetyl-CoA carboxylase alpha subunit (COG0825; EC 6.4.1.2): PFY06_RS05055 (WP_271137316.1, 318 aa)
  hydrogencarbonate + acetyl-CoA + ATP = malonyl-CoA + ADP + phosphate + H(+)
- AccB, Biotin carboxyl carrier protein (COG0511): PFY06_RS16760 (WP_271136330.1, 157 aa)
- AccC, Biotin carboxylase (COG0439; EC 6.3.4.14): PFY06_RS16755 (WP_271136329.1, 447 aa), PFY06_RS21710 (WP_271138806.1, 422 aa)
  N(6)-biotinyl-L-lysyl-[protein] + hydrogencarbonate + ATP = N(6)-carboxybiotinyl-L-lysyl-[protein] + ADP + phosphate + H(+)
- AccD, Acetyl-CoA carboxylase beta subunit (COG0777; EC 6.4.1.2): PFY06_RS16210 (WP_271136242.1, 338 aa)
  hydrogencarbonate + acetyl-CoA + ATP = malonyl-CoA + ADP + phosphate + H(+)
- FabD, Malonyl CoA-acyl carrier protein transacylase (COG0331; EC 2.3.1.39): PFY06_RS03745 (WP_271137085.1, 318 aa)
  holo-[ACP] + malonyl-CoA = malonyl-[ACP] + CoA
- FabH, 3-oxoacyl-[acyl-carrier-protein] synthase III (COG0332; EC 2.3.1.41;EC 2.3.1.180): PFY06_RS09250 (WP_271134987.1, 316 aa)
  a fatty acyl-[ACP] + malonyl-[ACP] + H(+) = a 3-oxoacyl-[ACP] + holo-[ACP] + CO2; malonyl-[ACP] + acetyl-CoA + H(+) = 3-oxobutanoyl-[ACP] + CO2 + CoA
- FabG, 3-oxoacyl-[acyl-carrier-protein] reductase (COG1028; EC 1.1.1.100): PFY06_RS00560 (WP_271136527.1, 249 aa), PFY06_RS03680 (WP_271137074.1, 240 aa), PFY06_RS03750 (WP_271137086.1, 245 aa), PFY06_RS04075 (WP_271137143.1, 240 aa), PFY06_RS04180 (WP_271137162.1, 259 aa), PFY06_RS04390 (WP_271137199.1, 255 aa), PFY06_RS06305 (WP_271137539.1, 250 aa), PFY06_RS07180 (WP_271137687.1, 250 aa), PFY06_RS08805 (WP_271134909.1, 257 aa), PFY06_RS08880 (WP_271134923.1, 254 aa), PFY06_RS09905 (WP_271135105.1, 249 aa), PFY06_RS10005 (WP_040612093.1, 262 aa), PFY06_RS10415 (WP_271135188.1, 264 aa), PFY06_RS11175 (WP_271135323.1, 261 aa), PFY06_RS11265 (WP_271135341.1, 257 aa), PFY06_RS11360 (WP_271135360.1, 262 aa), PFY06_RS12795 (WP_271135615.1, 240 aa), PFY06_RS12930 (WP_271135640.1, 256 aa), PFY06_RS13210 (WP_271135691.1, 237 aa), PFY06_RS13565 (WP_271135755.1, 250 aa), PFY06_RS14005 (WP_271135835.1, 249 aa), PFY06_RS14160 (WP_271135863.1, 258 aa), PFY06_RS14655 (WP_271135955.1, 263 aa), PFY06_RS14720 (WP_271135967.1, 240 aa), PFY06_RS15395 (WP_271136092.1, 237 aa), PFY06_RS16475 (WP_271136279.1, 303 aa), PFY06_RS16530 (WP_169312291.1, 245 aa), PFY06_RS17300 (WP_271138051.1, 249 aa), PFY06_RS18215 (WP_271138366.1, 290 aa), PFY06_RS18680 (WP_271138126.1, 255 aa), PFY06_RS19230 (WP_271138497.1, 244 aa), PFY06_RS19385 (WP_271138527.1, 259 aa), PFY06_RS19430 (WP_271138534.1, 239 aa), PFY06_RS19750 (WP_271138400.1, 256 aa), PFY06_RS20295 (WP_271138687.1, 257 aa), PFY06_RS20920 (WP_271138645.1, 263 aa)
  a (3R)-hydroxyacyl-[ACP] + NADP(+) = a 3-oxoacyl-[ACP] + NADPH + H(+)
- FabA, 3-hydroxymyristoyl/3-hydroxydecanoyl-[acyl carrier protein] dehydratase (COG0764; EC 4.2.1.59): PFY06_RS12400 (WP_271135549.1, 162 aa)
  a (3R)-hydroxyacyl-[ACP] = a (2E)-enoyl-[ACP] + H2O
- FabI, Enoyl-[acyl-carrier-protein] reductase (COG0623; EC 1.3.1.9): PFY06_RS01970 (WP_271136777.1, 278 aa)
  a 2,3-saturated acyl-[ACP] + NAD(+) = a (2E)-enoyl-[ACP] + NADH + H(+)
- FabB, 3-oxoacyl-[acyl-carrier-protein] synthase (COG0304; EC 2.3.1.41): PFY06_RS03760 (WP_271137087.1, 427 aa)
  a fatty acyl-[ACP] + malonyl-[ACP] + H(+) = a 3-oxoacyl-[ACP] + holo-[ACP] + CO2
- PaaJ, Acetyl-CoA acetyltransferase (COG0183; EC 2.3.1.9): PFY06_RS02220 (WP_271136824.1, 392 aa), PFY06_RS04130 (WP_271137154.1, 391 aa), PFY06_RS04890 (WP_271137286.1, 402 aa), PFY06_RS16485 (WP_271136281.1, 390 aa), PFY06_RS17695 (WP_271138271.1, 395 aa)
  2 acetyl-CoA = acetoacetyl-CoA + CoA
- FadB, 3-hydroxyacyl-CoA dehydrogenase (COG1250; EC 1.1.1.35): PFY06_RS02210 (WP_271136822.1, 698 aa), PFY06_RS04365 (WP_271137194.1, 309 aa), PFY06_RS12935 (WP_271135641.1, 329 aa), PFY06_RS14135 (WP_271135858.1, 313 aa), PFY06_RS15710 (WP_271136150.1, 292 aa)
  a (3S)-3-hydroxyacyl-CoA + NAD(+) = a 3-oxoacyl-CoA + NADH + H(+)
- CaiD, Enoyl-CoA hydratase/carnithine racemase (COG1024; EC 4.2.1.17;EC 4.2.1.149): PFY06_RS02210 (WP_271136822.1, 698 aa), PFY06_RS06760 (WP_271137620.1, 264 aa), PFY06_RS07240 (WP_271137698.1, 257 aa), PFY06_RS10035 (WP_007002126.1, 264 aa), PFY06_RS11195 (WP_271135327.1, 262 aa), PFY06_RS11860 (WP_271135451.1, 305 aa), PFY06_RS11975 (WP_271135474.1, 269 aa), PFY06_RS13845 (WP_271135807.1, 336 aa), PFY06_RS15095 (WP_271136035.1, 263 aa), PFY06_RS15720 (WP_271136152.1, 260 aa), PFY06_RS16440 (WP_271136273.1, 262 aa), PFY06_RS17375 (WP_271136421.1, 257 aa), PFY06_RS18730 (WP_271138136.1, 277 aa)
  (1) a 4-saturated-(3S)-3-hydroxyacyl-CoA = a (3E)-enoyl-CoA + H2O. (2) a (3S)-3-hydroxyacyl-CoA = a (2E)-enoyl-CoA + H2O; (R)-carnitinyl-CoA = crotonobetainyl-CoA + H2O
- CaiA, Acyl-CoA dehydrogenase (COG1960; EC 1.3.99.-): PFY06_RS02225 (WP_271136825.1, 396 aa), PFY06_RS02230 (WP_271136826.1, 384 aa), PFY06_RS06750 (WP_271137618.1, 385 aa), PFY06_RS07985 (WP_271137834.1, 592 aa), PFY06_RS10010 (WP_007002132.1, 412 aa), PFY06_RS10040 (WP_271135126.1, 341 aa), PFY06_RS10045 (WP_271135127.1, 383 aa), PFY06_RS10205 (WP_271135153.1, 568 aa), PFY06_RS11980 (WP_271135475.1, 392 aa), PFY06_RS15295 (WP_271136072.1, 397 aa), PFY06_RS16455 (WP_271136276.1, 388 aa), PFY06_RS16465 (WP_271136277.1, 388 aa), PFY06_RS16495 (WP_271136283.1, 381 aa), PFY06_RS16500 (WP_271136284.1, 347 aa), PFY06_RS21035 (WP_271138665.1, 382 aa)
- AcpP, Acyl carrier protein (COG0236): PFY06_RS03755 (WP_007003588.1, 79 aa), PFY06_RS05585 (WP_271137412.1, 93 aa)
